A pathway in Bos taurus.

How the pathway is wired:
- Diet leads to Tryptophan
- Tryptophan leads to N-Formylkin (catalysed by IDO1, TDO2)
- N-Formylkin leads to L-Kynurenine
- L-Kynurenine leads to 3-HAA
- 3-HAA leads to ACMS
- ACMS leads to Quinolinic acid
- ACMS is converted to AMS (catalysed by ACMSD; Rhea 16558)
- Quinolinic acid leads to Nicotinic acid mononucleotide (catalysed by QPRT)
- Nicotinic acid mononucleotide leads to Nicotinic acid adenine dinucleotide (catalysed by NMNAT1)
- Nicotinic acid adenine dinucleotide leads to NAD (catalysed by NADSYN1)
- NAD <-> NADH
- NAD leads to (SIRT1, CD38, BST1, PARP1, SIRT2, PARP4, PARP2, TNKS, TNKS2, SIRT3, SIRT4, SIRT5, SIRT6, SIRT7)
- (SIRT1, CD38, BST1, PARP1, SIRT2, PARP4, PARP2, TNKS, TNKS2, SIRT3, SIRT4, SIRT5, SIRT6, SIRT7) leads to Nicotinamide
- Nicotinamide leads to Nicotinamide mononucleotide (catalysed by NAMPT)
- Nicotinamide mononucleotide leads to NAD (catalysed by NMNAT1)
- AMS leads to [TCA cycle]
- Diet leads to Nicotinic acid
- Nicotinic acid leads to Nicotinic acid mononucleotide (catalysed by NAPRT)
- Diet leads to Nicotinamide riboside
- Nicotinamide riboside leads to Nicotinamide mononucleotide
- Diet leads to Nicotinamide

Members (22): SIRT1, NADSYN1, QPRT, TDO2, IDO1, CD38, BST1, NMNAT1, ACMSD, NAMPT, NAPRT, PARP1, SIRT2, PARP4, PARP2, TNKS, TNKS2, SIRT3, SIRT4, SIRT5, SIRT6, SIRT7

Compounds: ACMS (HMDB0001330), Nicotinamide (HMDB0001406), Nicotinic acid (HMDB0001488), Tryptophan (HMDB0000929), L-Kynurenine (HMDB0000684), N-Formylkin (HMDB0001200), Nicotinic acid adenine dinucleotide (HMDB0001179), 3-HAA (HMDB0001476), Nicotinic acid mononucleotide (HMDB0001132), NADH (HMDB0001487), Nicotinamide mononucleotide (Chemspider 13553), Nicotinamide riboside (HMDB0000855), AMS (CHEBI:77634), Quinolinic acid (HMDB0000232), NAD (HMDB0000902)

This is the pathway: NAD+ biosynthetic pathways
Bos taurus pathway, WikiPathways WP3645
This pathway was inferred from Homo sapiens pathway WP3645.gpml (WP3645_r137654) with a 100.0% conversion rate.
Classified as: classic metabolic pathway; nicotinamide adenine dinucleotide biosynthesis, the salvage pathway; nicotinamide adenine dinucleotide biosynthetic pathway

NAD+ biosynthetic pathways. NAD+ levels are maintained by three independent pathways. First, the Preiss-Handler pathway uses dietary nicotinic acid and the enzyme nicotinic acid phosphoribosyltransferase (NAPRT) to generate NAMN, which is then transformed into NAAD by NAMN transferase (NMNAT). Three forms of this enzyme (NMNAT1, -2, and -3) have distinct subcellular localizations. The process is completed by the transformation of NAAD into NAD+ by NAD+ synthase (NADS). Second, the de novo synthesis pathway of NAD from tryptophan occurs through the kinurenine pathway (5). The first step in this pathway is the rate-limiting conversion of tryptophan to N-formylkinurenine (N-formylkin) by either IDO or TDO. Formylkinurenine is transformed into L-kinurenine (L-kin), 3-hydroxykinurenine, and 3-hydroxyanthranilic acid (3-HAA) and finally to ACMS. This compound can spontaneously condense and rearrange into quinolinic acid, which is transformed into NAMN, at which point it converges with the Preiss-Handler pathway. ACMS can also be decarboxylated into AMS by ACMS decarboxylase (ACMSD), leading to its oxidation into acetyl-CoA via the TCA cycle. Third, the NAD+ salvage pathway recycles the nicotinamide generated as a by-product of the enzymatic activities of NAD+-consuming enzymes: sirtuins, PARPs, and the cADPR synthases (CD38 and CD157). Initially, NAMPT recycles nicotinamide into NMN, which is then converted into NAD+ via the different NMNATs.

Proteins on this pathway have targeted assays available via the CPTAC Assay Portal.

Linked pathways: TCA cycle
Diagram labels: Preiss-Handler pathway; De novo biosynthesis pathway; Salvage pathway; NAD-consuming enzymes
References:
- Bogan KL et al. (2008) Nicotinic acid, nicotinamide, and nicotinamide riboside: a molecular evaluation of NAD+ precursor vitamins in human nutrition. Annu Rev Nutr. PMID 18429699
- Verdin E (2015) NAD+ in aging, metabolism, and neurodegeneration. Science. PMID 26785480